A KEGG organism pathway
Organism: Aphis gossypii (cotton aphid) (Eukaryotes > Animals > Insects > other Insecta)
Projected from a reference pathway through KEGG orthologs, so not all of it need apply to this organism.

[Reactions]
- Morphine (BAN) => Morphine-3-glucuronide. Morphine + UDP-glucuronate <=> Morphine-3-glucuronide + UDP (R08262, EC 2.4.1.17). Catalysed by glucuronosyltransferase: 114119536, 114120693, 114120701, 114120702, 114121380, 114121630, 114121631, 114121644, 114122387, 114122658, 114122849, 114122858, 114122920, 114124293, 114124294, 114126348, 114126400, 114127051, 114127654, 114127696, 114127703, 114128001, 114128095, 114128955, 114129598, 114130208, 114130710, 126548838.
- Morphine (BAN) => Morphine-6-glucuronide. Morphine + UDP-glucuronate <=> Morphine-6-glucuronide + UDP (R08263, EC 2.4.1.17). Catalysed by glucuronosyltransferase: 114119536, 114120693, 114120701, 114120702, 114121380, 114121630, 114121631, 114121644, 114122387, 114122658, 114122849, 114122858, 114122920, 114124293, 114124294, 114126348, 114126400, 114127051, 114127654, 114127696, 114127703, 114128001, 114128095, 114128955, 114129598, 114130208, 114130710, 126548838.
- Codeine (USP) => Codeine-6-glucuronide. UDP-glucuronate + Codeine <=> UDP + Codeine-6-glucuronide (R08261, EC 2.4.1.17). Catalysed by glucuronosyltransferase: 114119536, 114120693, 114120701, 114120702, 114121380, 114121630, 114121631, 114121644, 114122387, 114122658, 114122849, 114122858, 114122920, 114124293, 114124294, 114126348, 114126400, 114127051, 114127654, 114127696, 114127703, 114128001, 114128095, 114128955, 114129598, 114130208, 114130710, 126548838.
- Aldophosphamide => 4-Glutathionyl cyclophosphamide. Aldophosphamide + Glutathione <=> 4-Glutathionyl cyclophosphamide + H2O (R08280, EC 2.5.1.18). Catalysed by glutathione S-transferase: 114121166, 114126739, 114127456, 114127459; prostaglandin-H2 D-isomerase / glutathione transferase: 114122094, 114129888.
- Aldophosphamide => Alcophosphamide. Aldophosphamide + NADH + H+ <=> Alcophosphamide + NAD+ (R08281, EC 1.1.1.1). Catalysed by S-(hydroxymethyl)glutathione dehydrogenase / alcohol dehydrogenase: Fdh (114121372).
- 2-Phenyl-1,3-propanediol monocarbamate => 3-Carbamoyl-2-phenylpropionaldehyde. 2-Phenyl-1,3-propanediol monocarbamate + NAD+ <=> 3-Carbamoyl-2-phenylpropionaldehyde + NADH + H+ (R08306, EC 1.1.1.1). Catalysed by S-(hydroxymethyl)glutathione dehydrogenase / alcohol dehydrogenase: Fdh.
- 4-Hydroxy-5-phenyltetrahydro-1,3-oxazin-2-one => 5-Phenyl-1,3-oxazinane-2,4-dione. 4-Hydroxy-5-phenyltetrahydro-1,3-oxazin-2-one + NAD+ <=> 5-Phenyl-1,3-oxazinane-2,4-dione + NADH + H+ (R08310, EC 1.1.1.1). Catalysed by S-(hydroxymethyl)glutathione dehydrogenase / alcohol dehydrogenase: Fdh.

Name of this pathway: Drug metabolism - cytochrome P450 - Aphis gossypii (cotton aphid)
KEGG pathway ags00982
Class: Metabolism > Xenobiotics biodegradation and metabolism
